A KEGG organism pathway
Organism: Vulpes vulpes (red fox) (Eukaryotes > Animals > Mammals > Carnivora)
The steps and any description are KEGG's general ones. This genome's genes are matched to them by orthology.

Interactions and regulation (reference wiring, genes placed by orthology)
  Key: -> activation, -| inhibition, => induced expression, =| repressed expression, --- binding, -+- dissociation, ..> indirect effect, -/- lost interaction, ... state change.
  Saccharin sodium anhydrous/Acesulfame potassium (NF)/Cyclamate -> the complex of TAS1R3 + TAS1R2
  the complex of TAS1R3 + TAS1R2 -> GNAT3/GNB3/GNG13
  GNAT3/GNB3/GNG13 -> PLCB2 group (PLCB2, PLCB3, PLCB4, PLCB1); PDE1B/PDE1A/PDE1C
  PLCB2 group -> D-myo-Inositol 1,4,5-trisphosphate
  D-myo-Inositol 1,4,5-trisphosphate -> ITPR3
  Sucrose/D-Fructose/D-Glucose -> the complex of TAS1R3 + TAS1R2
  D-Phenylalanine/D-Alanine/D-Serine -> the complex of TAS1R3 + TAS1R2
  ADCY4/ADCY6/ADCY8 -> 3',5'-Cyclic AMP
  3',5'-Cyclic AMP -> PRKACA/PRKACB
  TAS1R2 --- TAS1R3
  Calcium cation -> TRPM5
  SCN2A/SCN3A/SCN9A -> CALHM1
  GMP -> GRM1/GRM4; TAS1R3
  TAS1R3 -> GNAT3/GNB3/GNG13
  IMP -> GRM1/GRM4; TAS1R3
  L-Glutamate -> GRM1/GRM4; TAS1R3
  Acetylcholine -> CHRM3
  CHRM3 -> CALHM1 (indirect effect)
  ATP -> P2RX2; P2RX3; P2RY1; P2RY4
  Hydrochloric acid -> PKD2L1
  Citrate -> PKD2L1
  (S)-Malate -> PKD2L1
  4-Aminobutanoate -> GABBR1/GABBR2; GABRA5 group (GABRA5, GABRA3, GABRA1, GABRA6, GABRA4, GABRA2)
  Serotonin -> HTR1A group (HTR1A, HTR1E, HTR1F, HTR1B, HTR1D)
  Serotonin -> HTR3A group (HTR3A, HTR3B, HTR3C, 112926252 [HTR3], 112926253 [HTR3]) (binding/association)

Genes
  ENTPD2 (112912730): ectonucleoside triphosphate diphosphohydrolase 2 isoform X1 [K01509; EC 3.6.1.-]
  CHRM3 (112927380): muscarinic acetylcholine receptor M3 [K04131]
  HTR1A (112907774): 5-hydroxytryptamine receptor 1A [K04153]
  HTR1E (112908402): 5-hydroxytryptamine receptor 1E [K04153]
  HTR1F (112912167): LOW QUALITY PROTEIN: 5-hydroxytryptamine receptor 1F [K04153]
  HTR1B (112926373): 5-hydroxytryptamine receptor 1B [K04153]
  HTR1D (112930174): 5-hydroxytryptamine receptor 1D [K04153]
  P2RY1 (112932768): P2Y purinoceptor 1 [K04270]
  P2RY4 (112907631): LOW QUALITY PROTEIN: P2Y purinoceptor 4 [K04271]
  CACNA1A (112908114): voltage-dependent P/Q-type calcium channel subunit alpha-1A [K04344]
  PRKACA (112908063): cAMP-dependent protein kinase catalytic subunit alpha [K04345; EC 2.7.11.11]
  PRKACB (112924478): cAMP-dependent protein kinase catalytic subunit beta isoform X1 [K04345; EC 2.7.11.11]
  GNG13 (112909060): guanine nucleotide-binding protein G(I)/G(S)/G(O) subunit gamma-13 [K04547]
  GRM1 (112919501): metabotropic glutamate receptor 1 isoform X1 [K04603]
  GRM4 (112913904): metabotropic glutamate receptor 4 isoform X1 [K04607]
  GABBR1 (112912141): gamma-aminobutyric acid type B receptor subunit 1 isoform X1 [K04615]
  GABBR2 (112930871): gamma-aminobutyric acid type B receptor subunit 2 [K04615]
  TAS1R2 (112929719): taste receptor type 1 member 2 [K04625]
  TAS1R3 (112926032): taste receptor type 1 member 3 [K04626]
  HTR3A (112925891): 5-hydroxytryptamine receptor 3 [K04819]
  HTR3B (112925999): 5-hydroxytryptamine receptor 3 [K04819]
  112926252: 5-hydroxytryptamine receptor 3 [K04819]
  112926253: 5-hydroxytryptamine receptor 3 [K04819]
  HTR3C (112926255): 5-hydroxytryptamine receptor 3 [K04819]
  SCNN1A (112917361): amiloride-sensitive sodium channel subunit alpha [K04824]
  SCNN1B (112908303): amiloride-sensitive sodium channel subunit beta [K04825]
  SCNN1G (112908316): amiloride-sensitive sodium channel subunit gamma [K04827]
  ASIC2 (112918000): acid-sensing ion channel 2 [K04828]
  SCN2A (112916452): voltage-gated sodium channel type II alpha [K04834]
  SCN3A (112916453): voltage-gated sodium channel type III alpha [K04836]
  SCN9A (112916445): voltage-gated sodium channel type IX alpha [K04841]
  CACNA1C (112917426): voltage-dependent L-type calcium channel subunit alpha-1C isoform X1 [K04850]
  KCNK5 (112913961): potassium channel subfamily K member 5 [K04916]
  ITPR3 (112913900): inositol 1,4,5-trisphosphate receptor type 3 isoform X1 [K04960]
  TRPM5 (112924004): transient receptor potential cation channel subfamily M member 5 [K04980]
  PKD2L1 (112914838): polycystin 2L1 [K04990]
  GABRA5 (112907087): gamma-aminobutyric acid receptor subunit alpha-5 isoform X1 [K05175]
  GABRA3 (112909782): gamma-aminobutyric acid receptor subunit alpha-3 [K05175]
  GABRA1 (112926565): gamma-aminobutyric acid receptor subunit alpha-1 [K05175]
  GABRA6 (112928630): gamma-aminobutyric acid receptor subunit alpha-6 [K05175]
  GABRA4 (112933395): gamma-aminobutyric acid receptor subunit alpha-4 [K05175]
  GABRA2 (112933396): gamma-aminobutyric acid receptor subunit alpha-2 isoform X1 [K05175]
  P2RX2 (112911612): P2X purinoceptor 2 [K05216]
  P2RX3 (112930590): P2X purinoceptor 3 [K05217]
  PLCB2 (112919942): 1-phosphatidylinositol 4,5-bisphosphate phosphodiesterase beta-2 isoform X1 [K05858; EC 3.1.4.11]
  PLCB3 (112924037): 1-phosphatidylinositol 4,5-bisphosphate phosphodiesterase beta-3 [K05858; EC 3.1.4.11]
  PLCB4 (112930053): 1-phosphatidylinositol 4,5-bisphosphate phosphodiesterase beta-4 isoform X1 [K05858; EC 3.1.4.11]
  PLCB1 (112930054): 1-phosphatidylinositol 4,5-bisphosphate phosphodiesterase beta-1 isoform X1 [K05858; EC 3.1.4.11]
  GNB3 (112917330): guanine nucleotide-binding protein G(I)/G(S)/G(T) subunit beta-3 isoform X1 [K07825]
  ADCY4 (112926558): adenylate cyclase type 4 isoform X1 [K08044; EC 4.6.1.1]
  ADCY6 (112921089): adenylate cyclase type 6 [K08046; EC 4.6.1.1]
  ADCY8 (112915982): adenylate cyclase type 8 isoform X1 [K08048; EC 4.6.1.1]
  TAS2R4 (112906989): taste receptor type 2 [K08474]
  TAS2R5 (112907026): taste receptor type 2 [K08474]
  TAS2R38 (112907038): taste receptor type 2 [K08474]
  TAS2R3 (112907063): taste receptor type 2 [K08474]
  112917492: taste receptor type 2 [K08474]
  TAS2R8 (112917493): taste receptor type 2 [K08474]
  112917564: taste receptor type 2 [K08474]
  112917565: taste receptor type 2 [K08474]
  TAS2R10 (112917566): taste receptor type 2 [K08474]
  TAS2R9 (112917567): taste receptor type 2 [K08474]
  TAS2R42 (112917604): taste receptor type 2 [K08474]
  TAS2R7 (112917605): taste receptor type 2 [K08474]
  TAS2R1 (112934260): taste receptor type 2 [K08474]
  TAS2R40 (112934802): taste receptor type 2 [K08474]
  TAS2R39 (112934806): taste receptor type 2 [K08474]
  TAS2R41 (112934828): taste receptor type 2 [K08474]
  112934839: taste receptor type 2 [K08474]
  TAS2R60 (112934840): taste receptor type 2 [K08474]
  PDE1B (112911290): calcium/calmodulin-dependent 3',5'-cyclic nucleotide phosphodiesterase 1B isoform X1 [K13755; EC 3.1.4.17]
  PDE1A (112934859): calcium/calmodulin-dependent 3',5'-cyclic nucleotide phosphodiesterase 1A isoform X1 [K13755; EC 3.1.4.17]
  PDE1C (112935413): calcium/calmodulin-dependent 3',5'-cyclic nucleotide phosphodiesterase 1C isoform X1 [K13755; EC 3.1.4.17]
  GNAT3 (112925395): guanine nucleotide-binding protein G(t) subunit alpha 3 [K19729]
  CALHM1 (112917786): calcium homeostasis modulator protein 1 [K19738]

The pathway described above: Taste transduction - Vulpes vulpes (red fox)
KEGG pathway vvp04742
Class: Organismal Systems > Sensory system
